Ergosterol biosynthesis in Aspergillus parasiticus

Class: Steroid metabolism. Proteins placed by automatic annotation (unreviewed entries).

Other members. Genes: BDV34DRAFT_212064 (A0A5N6DP65)
